Polypeptide chain elongation in Rossellomorea marisflavi

Class: Protein biosynthesis. Proteins placed by automatic annotation (unreviewed entries).

Other members. Genes: efp (AF331_02500, A0A0J5SEW2)
